Organism: Aestuariivirga litoralis. Proteins placed by automatic annotation (unreviewed entries).

Member: magnesium-protoporphyrin IX monomethyl ester (oxidative) cyclase (EC 1.14.13.81). Genes: acsF (DK847_15730, A0A2W2C7B8)
  Mg-protoporphyrin IX 13-monomethyl ester + 3 NADPH + 3 O2 + 2 H(+) = 3,8-divinyl protochlorophyllide a + 3 NADP(+) + 5 H2O [RHEA:33235]
Member: 3,8-divinyl protochlorophyllide a 8-vinyl-reductase (NADPH) (EC 1.3.1.75). Genes: DK847_17680 (A0A2W2AK16)
  protochlorophyllide a + NADP(+) = 3,8-divinyl protochlorophyllide a + NADPH + H(+) [RHEA:48884]

Pathway: chlorophyll biosynthesis (porphyrin-containing compound metabolism) in Aestuariivirga litoralis.
